# Lysine biosynthesis - Acetilactobacillus jinshanensis
KEGG pathway lji00300
Organism: Acetilactobacillus jinshanensis (Prokaryotes > Bacteria > Bacilli > Acetilactobacillus)
Derived from the reference map by orthology, which does not show that the pathway is active here.
Class: Metabolism > Amino acid metabolism

## Lysine biosynthesis, acetyl-DAP pathway, aspartate => lysine (module M00525, complete in this genome)
(1) L-Aspartate => 4-Phospho-L-aspartate. ATP + L-Aspartate <=> ADP + 4-Phospho-L-aspartate (R00480, EC 2.7.2.4). Catalysed by aspartate kinase: ELX58_03180.
(2) 4-Phospho-L-aspartate => L-Aspartate 4-semialdehyde. L-Aspartate 4-semialdehyde + Orthophosphate + NADP+ <=> 4-Phospho-L-aspartate + NADPH + H+ (R02291, EC 1.2.1.11). Catalysed by aspartate-semialdehyde dehydrogenase: ELX58_03185.
(3) L-Aspartate 4-semialdehyde => (2S,4S)-4-Hydroxy-2,3,4,5-tetrahydrodipicolinate. L-Aspartate 4-semialdehyde + Pyruvate <=> (2S,4S)-4-Hydroxy-2,3,4,5-tetrahydrodipicolinate + H2O (R10147, EC 4.3.3.7). Catalysed by 4-hydroxy-tetrahydrodipicolinate synthase: dapA (ELX58_03195).
(4) (2S,4S)-4-Hydroxy-2,3,4,5-tetrahydrodipicolinate => 2,3,4,5-Tetrahydrodipicolinate. 2,3,4,5-Tetrahydrodipicolinate + NAD+ + H2O <=> (2S,4S)-4-Hydroxy-2,3,4,5-tetrahydrodipicolinate + NADH + H+ (R04198, EC 1.17.1.8). Catalysed by 4-hydroxy-tetrahydrodipicolinate reductase: ELX58_03190. Alternatively: 2,3,4,5-Tetrahydrodipicolinate + NADP+ + H2O <=> (2S,4S)-4-Hydroxy-2,3,4,5-tetrahydrodipicolinate + NADPH + H+ (R04199, EC 1.17.1.8). Catalysed by 4-hydroxy-tetrahydrodipicolinate reductase: ELX58_03190.
(5) 2,3,4,5-Tetrahydrodipicolinate => N-Acetyl-L-2-amino-6-oxopimelate. 2,3,4,5-Tetrahydrodipicolinate + Acetyl-CoA + H2O <=> N-Acetyl-L-2-amino-6-oxopimelate + CoA (R04364, EC 2.3.1.89). Catalysed by tetrahydrodipicolinate N-acetyltransferase: dapD (ELX58_03205).
(6) N-Acetyl-L-2-amino-6-oxopimelate => N6-Acetyl-LL-2,6-diaminoheptanedioate. N6-Acetyl-LL-2,6-diaminoheptanedioate + 2-Oxoglutarate <=> N-Acetyl-L-2-amino-6-oxopimelate + L-Glutamate (R04467, EC 2.6.1.-). Catalysed by aminotransferase: ELX58_02445, ELX58_03170, ELX58_04020, ELX58_04930, ELX58_06075, ELX58_06080.
(7) N6-Acetyl-LL-2,6-diaminoheptanedioate <=> LL-2,6-Diaminoheptanedioate. N6-Acetyl-LL-2,6-diaminoheptanedioate + H2O <=> Acetate + LL-2,6-Diaminoheptanedioate (R02733, EC 3.5.1.47). Catalysed by N-acetyldiaminopimelate deacetylase: ELX58_03200.
(8) LL-2,6-Diaminoheptanedioate <=> meso-2,6-Diaminoheptanedioate (R02735, EC 5.1.1.7). Catalysed by diaminopimelate epimerase: ELX58_03175.
(9) meso-2,6-Diaminoheptanedioate => L-Lysine. meso-2,6-Diaminoheptanedioate <=> L-Lysine + CO2 (R00451, EC 4.1.1.20). Catalysed by diaminopimelate decarboxylase: lysA (ELX58_03210).

## Further reactions
  meso-2,6-Diaminoheptanedioate => UDP-N-acetylmuramoyl-L-alanyl-gamma-D-glutamyl-meso-2,6-diaminopimelate. ATP + UDP-N-acetylmuramoyl-L-alanyl-D-glutamate + meso-2,6-Diaminoheptanedioate <=> ADP + Orthophosphate + UDP-N-acetylmuramoyl-L-alanyl-gamma-D-glutamyl-meso-2,6-diaminopimelate (R02788, EC 6.3.2.13). Catalysed by UDP-N-acetylmuramoyl-L-alanyl-D-glutamate--2,6-diaminopimelate ligase: ELX58_06095.
  UDP-N-acetylmuramoyl-L-alanyl-gamma-D-glutamyl-meso-2,6-diaminopimelate => UDP-N-acetylmuramoyl-L-alanyl-D-glutamyl-6-carboxy-L-lysyl-D-alanyl-D-alanine. ATP + UDP-N-acetylmuramoyl-L-alanyl-gamma-D-glutamyl-meso-2,6-diaminopimelate + D-Alanyl-D-alanine <=> ADP + Orthophosphate + UDP-N-acetylmuramoyl-L-alanyl-D-glutamyl-6-carboxy-L-lysyl-D-alanyl-D-alanine (R04617, EC 6.3.2.10). Catalysed by UDP-N-acetylmuramoyl-tripeptide--D-alanyl-D-alanine ligase: ELX58_07190.

## Modules complete in this genome
  Lysine biosynthesis, acetyl-DAP pathway, aspartate => lysine (M00525)
